EMBL GEMs Clavibacter michiganensis subsp sepedonicus ATCC 33113: Starch and sucrose metabolism
Organism: Clavibacter michiganensis subsp sepedonicus ATCC 33113
4 reactions and 4 genes.
The model file names no subsystems; reactions are grouped by the subsystem or pathway that their identifiers have in BiGG, VMH, KEGG or MetaCyc, so a group may be only a fragment of its pathway.

1. Beta-glucosidase (BGLA), EC 3.2.1.74
   H2O + Cellobiose → 2 D-Glucose  (cytosol)
   Genes: WP_012298291.1 or WP_012299056.1

2. Beta-fructofuranosidase (FFSD1r)
   H2O + Alpha,alpha'-Trehalose 6-phosphate → D-Fructose + D-Glucose 6-phosphate  (cytosol)
   Genes: WP_041464405.1

3. Maltose 6  phosphate glucosidase (MAL6PG), EC 3.2.1.122
   H2O + Maltose 6'-phosphate → D-Glucose 6-phosphate + D-Glucose  (cytosol)
   Genes: WP_041464405.1

4. Alpha glucosidase (MALT), EC 3.2.1.20
   H2O + Maltose → 2 D-Glucose  (cytosol)
   Genes: WP_041465060.1

Genes: WP_012298291.1, WP_012299056.1, WP_041464405.1, WP_041465060.1